# Inositol phosphate metabolism - Methylibium sp. Pch-M
KEGG pathway metp00562
Organism: Methylibium sp. Pch-M (Prokaryotes > Bacteria > Betaproteobacteria > Methylibium)
Derived from the reference map by orthology, which does not show that the pathway is active here.
Only part of this genome's gene assignments is listed here.
Class: Metabolism > Carbohydrate metabolism

## Reactions
  1D-myo-Inositol 3-phosphate => myo-Inositol. 1D-myo-Inositol 3-phosphate + H2O <=> myo-Inositol + Orthophosphate (R01187, EC 3.1.3.25). Catalysed by myo-inositol-1(or 4)-monophosphatase: C1M51_03955.
  Inositol 1-phosphate => myo-Inositol. Inositol 1-phosphate + H2O <=> myo-Inositol + Orthophosphate (R01185, EC 3.1.3.25). Catalysed by myo-inositol-1(or 4)-monophosphatase: C1M51_03955.
  3-Oxopropanoate => Acetyl-CoA. 3-Oxopropanoate + CoA + NAD+ <=> Acetyl-CoA + CO2 + NADH + H+ (R00705, EC 1.2.1.18, 1.2.1.27). Catalysed by malonate-semialdehyde dehydrogenase (acetylating) / methylmalonate-semialdehyde dehydrogenase: mmsA (C1M51_07470).
  3-Oxopropanoate => Acetyl-CoA. 3-Oxopropanoate + CoA + NADP+ <=> Acetyl-CoA + CO2 + NADPH + H+ (R00706, EC 1.2.1.18). Catalysed by malonate-semialdehyde dehydrogenase (acetylating) / methylmalonate-semialdehyde dehydrogenase: mmsA.
  Glycerone phosphate => D-Glyceraldehyde 3-phosphate. D-Glyceraldehyde 3-phosphate <=> Glycerone phosphate (R01015, EC 5.3.1.1). Catalysed by triosephosphate isomerase (TIM): C1M51_01215.
  myo-Inositol 4-phosphate => myo-Inositol. myo-Inositol 4-phosphate + H2O <=> myo-Inositol + Orthophosphate (R01186, EC 3.1.3.25). Catalysed by myo-inositol-1(or 4)-monophosphatase: C1M51_03955.
